Organism: Patagioenas fasciata monilis. Proteins placed by automatic annotation (unreviewed entries).

Member: tRNA(Phe) 7-[(3-amino-3-carboxypropyl)-4-demethylwyosine(37)-N(4)]-methyltransferase (EC 2.1.1.282). Genes: TYW3 (AV530_007365, A0A1V4JXJ2)
  4-demethyl-7-[(3S)-3-amino-3-carboxypropyl]wyosine(37) in tRNA(Phe) + S-adenosyl-L-methionine = 7-[(3S)-3-amino-3-carboxypropyl]wyosine(37) in tRNA(Phe) + S-adenosyl-L-homocysteine + H(+) [RHEA:36635]
Member: tRNA(Phe) [7-(3-amino-3-carboxypropyl)wyosine(37)-O]-methyltransferase (EC 2.1.1.290); tRNA(Phe) {7-[3-amino-3-(methoxycarbonyl)propyl]wyosine(37)-N}-methoxycarbonyltransferase (EC 2.3.1.231). Genes: LCMT2 (AV530_014713, A0A1V4JK36)
  7-[(3S)-3-amino-3-carboxypropyl]wyosine(37) in tRNA(Phe) + S-adenosyl-L-methionine = 7-[(3S)-(3-amino-3-methoxycarbonyl)propyl]wyosine(37) in tRNA(Phe) + S-adenosyl-L-homocysteine [RHEA:36903]
  7-[(3S)-(3-amino-3-methoxycarbonyl)propyl]wyosine(37) in tRNA(Phe) + S-adenosyl-L-methionine + CO2 = wybutosine(37) in tRNA(Phe) + S-adenosyl-L-homocysteine + 2 H(+) [RHEA:37119]

Pathway: wybutosine-tRNA(Phe) biosynthesis (trna modification) in Patagioenas fasciata monilis.
